L-phenylalanine degradation in Aspergillus awamori

Class: Amino-acid degradation. Proteins placed by automatic annotation (unreviewed entries).

Sub-pathway: acetoacetate and fumarate from L-phenylalanine
Step 3 of 6: 4-hydroxyphenylpyruvate dioxygenase (EC 1.13.11.27). Genes: AAWM_03185 (A0A401KLL3)
  3-(4-hydroxyphenyl)pyruvate + O2 = homogentisate + CO2 [RHEA:16189]
Step 6 of 6: fumarylacetoacetase (EC 3.7.1.2). Genes: AAWM_01112 (A0A401KG23), AAWM_03182 (A0A401KM07), AAWM_06606 (A0A401KWS8)
  4-fumarylacetoacetate + H2O = acetoacetate + fumarate + H(+) [RHEA:10244]

Not placed at a step:
Other members. Genes: AAWM_00164 (A0A401KDI9), AAWM_03055 (A0A401KL79), AAWM_03183 (A0A401KLP8), AAWM_06841 (A0A401KXC4), AAWM_09737 (A0A401L5P7)
